Pyridoxine 5'-phosphate biosynthesis in Flavobacterium crocinum

Class: Cofactor biosynthesis. Proteins placed by automatic annotation (unreviewed entries).

Sub-pathway: pyridoxine 5'-phosphate from D-erythrose 4-phosphate
Step 3 of 5: phosphoserine transaminase (EC 2.6.1.52). Genes: serC (HYN56_13395, A0A2S1YMC2)
  4-(phosphooxy)-L-threonine + 2-oxoglutarate = (R)-3-hydroxy-2-oxo-4-phosphooxybutanoate + L-glutamate [RHEA:16573]
  O-phospho-L-serine + 2-oxoglutarate = 3-phosphooxypyruvate + L-glutamate [RHEA:14329]
Step 5 of 5: pyridoxine 5'-phosphate synthase (EC 2.6.99.2). Genes: pdxJ (HYN56_08895, A0A2S1YJZ3)
  3-amino-2-oxopropyl phosphate + 1-deoxy-D-xylulose 5-phosphate = pyridoxine 5'-phosphate + phosphate + 2 H2O + H(+) [RHEA:15265]
